AMP biosynthesis via de novo pathway in Stenotrophomonas panacihumi

Class: Purine metabolism. Proteins placed by automatic annotation (unreviewed entries).

Sub-pathway: AMP from IMP
Step 1 of 2: adenylosuccinate synthase (EC 6.3.4.4). Genes: purA (ARC20_10860, A0A0R0ADF6)
  IMP + L-aspartate + GTP = N(6)-(1,2-dicarboxyethyl)-AMP + GDP + phosphate + 2 H(+) [RHEA:15753]
Step 2 of 2: adenylosuccinate lyase (EC 4.3.2.2). Genes: ARC20_17695 (A0A0R0AQF7)
  (2S)-2-[5-amino-1-(5-phospho-beta-D-ribosyl)imidazole-4-carboxamido]succinate = 5-amino-1-(5-phospho-beta-D-ribosyl)imidazole-4-carboxamide + fumarate [RHEA:23920]
  N(6)-(1,2-dicarboxyethyl)-AMP = fumarate + AMP [RHEA:16853]
